L-tryptophan biosynthesis in Microvirga aerophila

Class: Amino-acid biosynthesis. Proteins placed by automatic annotation (unreviewed entries).

Sub-pathway: L-tryptophan from chorismate
Step 1 of 5: anthranilate synthase (EC 4.1.3.27). Genes: trpE (MAE02_12470, A0A512BNM7)
  chorismate + L-glutamine = anthranilate + pyruvate + L-glutamate + H(+) [RHEA:21732]
Step 2 of 5: anthranilate phosphoribosyltransferase (EC 2.4.2.18). Genes: trpD (MAE02_12490, A0A512BNL4)
  N-(5-phospho-beta-D-ribosyl)anthranilate + diphosphate = 5-phospho-alpha-D-ribose 1-diphosphate + anthranilate [RHEA:11768]
Step 3 of 5: phosphoribosylanthranilate isomerase (EC 5.3.1.24). Genes: trpF (MAE02_23910, A0A512BS04)
  N-(5-phospho-beta-D-ribosyl)anthranilate = 1-(2-carboxyphenylamino)-1-deoxy-D-ribulose 5-phosphate [RHEA:21540]
Step 4 of 5: indole-3-glycerol-phosphate synthase (EC 4.1.1.48). Genes: trpC (MAE02_12500, A0A512BNN8)
  1-(2-carboxyphenylamino)-1-deoxy-D-ribulose 5-phosphate + H(+) = (1S,2R)-1-C-(indol-3-yl)glycerol 3-phosphate + CO2 + H2O [RHEA:23476]
Step 5 of 5: tryptophan synthase (EC 4.2.1.20). Genes: trpB (MAE02_23920, A0A512BRS2), trpA (MAE02_23950, A0A512BRS8)
  (1S,2R)-1-C-(indol-3-yl)glycerol 3-phosphate + L-serine = D-glyceraldehyde 3-phosphate + L-tryptophan + H2O [RHEA:10532]
